One subsystem of ecModel_batch_improved (Yeast-Species-GEMs, ec_Lachancea_thermotolerans_GEM), a genome-scale metabolic model of Lachancea thermotolerans: 69 reactions and 26 genes.

1. malate synthase, EC 2.3.3.9
   acetyl-CoA + glyoxylate + H2O => (S)-malate + CoA + H+  (peroxisome)
   Genes: C5DI56_LACTC

2. malate dehydrogenase, peroxisomal (No1)
   (S)-malate [peroxisome] + NAD [peroxisome] + 1.5432e-05 prot_C5DI45 [cytoplasm] => H+ [peroxisome] + NADH [peroxisome] + oxaloacetate [peroxisome]
   Genes: C5DI45_LACTC

3. citrate synthase, peroxisomal, EC 2.3.3.16
   acetyl-CoA + H2O + oxaloacetate => citrate + CoA + H+  (peroxisome)
   Genes: C5E3E0_LACTC

4. malate dehydrogenase, peroxisomal (reversible) (No1)
   H+ [peroxisome] + NADH [peroxisome] + oxaloacetate [peroxisome] + 6.101e-08 prot_C5DI45 [cytoplasm] => (S)-malate [peroxisome] + NAD [peroxisome]
   Genes: C5DI45_LACTC

5. N-formyl-L-kynurenine amidohydrolase, EC 3.5.1.9
   H2O + N-formyl-L-kynurenine => formate + H+ + L-kynurenine  (cytoplasm)
   Genes: C5DLV9_LACTC

6. catalase (No1)
   2 hydrogen peroxide + 2.2222e-09 prot_C5DLD8 => 2 H2O + oxygen  (cytoplasm)
   Genes: C5DLD8_LACTC

7. catalase (No1)
   2 hydrogen peroxide [peroxisome] + 1.2346e-07 prot_C5DID4 [cytoplasm] => 2 H2O [peroxisome] + oxygen [peroxisome]
   Genes: C5DID4_LACTC

8. glutamine synthetase (No1)
   ammonium + ATP + L-glutamate + 3.9124e-05 prot_C5DKV3 => ADP + H+ + L-glutamine + phosphate  (cytoplasm)
   Genes: C5DKV3_LACTC

9. pyruvate dehydrogenase (No1)
   CoA [mitochondrion] + NAD [mitochondrion] + pyruvate [mitochondrion] + 3.9739e-06 prot_C5DBI9 [cytoplasm] + 3.9739e-06 prot_C5DCC4 [cytoplasm] + 3.9739e-06 prot_C5DMH5 [cytoplasm] + 3.9739e-06 prot_C5DN45 [cytoplasm] + 3.9739e-06 prot_C5E2N9 [cytoplasm] => acetyl-CoA [mitochondrion] + CO2 [mitochondrion] + NADH [mitochondrion]
   Genes: C5E2N9_LACTC and C5DN45_LACTC and C5DBI9_LACTC and C5DCC4_LACTC and C5DMH5_LACTC

10. acetyl-CoA C-acetyltransferase, EC 2.3.1.9
   2 acetyl-CoA => acetoacetyl-CoA + CoA  (mitochondrion)
   Genes: C5DIB4_LACTC

11. acetyl-CoA C-acetyltransferase (reversible), EC 2.3.1.9
   acetoacetyl-CoA + CoA => 2 acetyl-CoA  (mitochondrion)
   Genes: C5DIB4_LACTC

12. citrate synthase, EC 2.3.3.1
   acetyl-CoA + H2O + oxaloacetate => citrate + CoA + H+  (mitochondrion)
   Genes: C5E3E0_LACTC

13. citrate to cis-aconitate(3-) (arm)
   citrate => pmet_r_0302  (mitochondrion)
   Genes: C5DGA3_LACTC or C5DKC8_LACTC

14. citrate to cis-aconitate(3-) (No1)
   1.382e-10 prot_C5DGA3 [cytoplasm] + pmet_r_0302 [mitochondrion] => cis-aconitate [mitochondrion] + H2O [mitochondrion]
   Genes: C5DGA3_LACTC

15. cis-aconitate(3-) to isocitrate (arm)
   cis-aconitate + H2O => pmet_r_0280  (mitochondrion)
   Genes: C5DGA3_LACTC or C5DKC8_LACTC

16. cis-aconitate(3-) to isocitrate (No1)
   pmet_r_0280 [mitochondrion] + 1.382e-10 prot_C5DGA3 [cytoplasm] => isocitrate [mitochondrion]
   Genes: C5DGA3_LACTC

17. cis-aconitate(3-) to isocitrate (reversible) (arm)
   isocitrate => pmet_r_0280_REV  (mitochondrion)
   Genes: C5DGA3_LACTC or C5DKC8_LACTC

18. cis-aconitate(3-) to isocitrate (reversible) (No1)
   1.382e-10 prot_C5DGA3 [cytoplasm] + pmet_r_0280_REV [mitochondrion] => cis-aconitate [mitochondrion] + H2O [mitochondrion]
   Genes: C5DGA3_LACTC

19. citrate to cis-aconitate(3-) (reversible) (arm)
   cis-aconitate + H2O => pmet_r_0302_REV  (mitochondrion)
   Genes: C5DGA3_LACTC or C5DKC8_LACTC

20. citrate to cis-aconitate(3-) (reversible) (No1)
   1.382e-10 prot_C5DGA3 [cytoplasm] + pmet_r_0302_REV [mitochondrion] => citrate [mitochondrion]
   Genes: C5DGA3_LACTC

21. citrate to cis-aconitate(3-) (reversible) (No2)
   1.382e-10 prot_C5DKC8 [cytoplasm] + pmet_r_0302_REV [mitochondrion] => citrate [mitochondrion]
   Genes: C5DKC8_LACTC

22. cis-aconitate(3-) to isocitrate (reversible) (No2)
   1.382e-10 prot_C5DKC8 [cytoplasm] + pmet_r_0280_REV [mitochondrion] => cis-aconitate [mitochondrion] + H2O [mitochondrion]
   Genes: C5DKC8_LACTC

23. cis-aconitate(3-) to isocitrate (No2)
   pmet_r_0280 [mitochondrion] + 1.382e-10 prot_C5DKC8 [cytoplasm] => isocitrate [mitochondrion]
   Genes: C5DKC8_LACTC

24. citrate to cis-aconitate(3-) (No2)
   1.382e-10 prot_C5DKC8 [cytoplasm] + pmet_r_0302 [mitochondrion] => cis-aconitate [mitochondrion] + H2O [mitochondrion]
   Genes: C5DKC8_LACTC

25. tetrahydrofolate aminomethyltransferase (No1)
   5,10-methenyl-THF [mitochondrion] + H2O [mitochondrion] + 3.0899e-07 prot_C5DBI9 [cytoplasm] + 3.0899e-07 prot_C5DEC3 [cytoplasm] + 3.0899e-07 prot_C5DFY8 [cytoplasm] + 3.0899e-07 prot_C5E278 [cytoplasm] => 5-formyltetrahydrofolic acid [mitochondrion] + H+ [mitochondrion]
   Genes: C5DFY8_LACTC and C5DEC3_LACTC and C5DBI9_LACTC and C5E278_LACTC

26. acetyl-CoA C-acetyltransferase, EC 2.3.1.9
   2 acetyl-CoA => acetoacetyl-CoA + CoA  (cytoplasm)
   Genes: C5DIB4_LACTC

27. acetyl-CoA C-acetyltransferase (reversible), EC 2.3.1.9
   acetoacetyl-CoA + CoA => 2 acetyl-CoA  (cytoplasm)
   Genes: C5DIB4_LACTC

28. malate synthase, EC 2.3.3.9
   acetyl-CoA + glyoxylate + H2O => (S)-malate + CoA + H+  (cytoplasm)
   Genes: C5DI56_LACTC

29. malate dehydrogenase, cytoplasmic, EC 1.1.1.37
   (S)-malate + NAD => H+ + NADH + oxaloacetate  (cytoplasm)
   Genes: C5DJS9_LACTC

30. malate dehydrogenase, cytoplasmic (reversible), EC 1.1.1.37
   H+ + NADH + oxaloacetate => (S)-malate + NAD  (cytoplasm)
   Genes: C5DJS9_LACTC

31. alanine glyoxylate aminotransferase, EC 2.6.1.44
   glyoxylate + L-alanine => L-glycine + pyruvate  (cytoplasm)
   Genes: C5DNN3_LACTC

32. glycine hydroxymethyltransferase (reversible) (arm)
   5,10-methylenetetrahydrofolate + H2O + L-glycine => pmet_r_0502_REV  (cytoplasm)
   Genes: C5DNN2_LACTC or C5E343_LACTC

33. glycine hydroxymethyltransferase (reversible) (No1)
   1.7581e-05 prot_C5DNN2 + pmet_r_0502_REV => L-serine + THF  (cytoplasm)
   Genes: C5DNN2_LACTC

34. glycine hydroxymethyltransferase (arm)
   L-serine + THF => pmet_r_0502  (cytoplasm)
   Genes: C5DNN2_LACTC or C5E343_LACTC

35. glycine hydroxymethyltransferase (No1)
   pmet_r_0502 + 1.8519e-05 prot_C5DNN2 => 5,10-methylenetetrahydrofolate + H2O + L-glycine  (cytoplasm)
   Genes: C5DNN2_LACTC

36. glycine hydroxymethyltransferase (No2)
   pmet_r_0502 + 1.8519e-05 prot_C5E343 => 5,10-methylenetetrahydrofolate + H2O + L-glycine  (cytoplasm)
   Genes: C5E343_LACTC

37. glycine hydroxymethyltransferase (reversible) (No2)
   1.7581e-05 prot_C5E343 + pmet_r_0502_REV => L-serine + THF  (cytoplasm)
   Genes: C5E343_LACTC

38. isocitrate lyase, EC 4.1.3.1, 4.1.3.30
   isocitrate => glyoxylate + succinate  (cytoplasm)
   Genes: C5DBQ2_LACTC

39. citrate to cis-aconitate(3-), cytoplasmic (arm)
   citrate => pmet_r_0303  (cytoplasm)
   Genes: C5DGA3_LACTC or C5DKC8_LACTC

40. citrate to cis-aconitate(3-), cytoplasmic (No1)
   1.382e-10 prot_C5DGA3 + pmet_r_0303 => cis-aconitate + H2O  (cytoplasm)
   Genes: C5DGA3_LACTC

41. cis-aconitate(3-) to isocitrate (arm)
   cis-aconitate + H2O => pmet_r_2305  (cytoplasm)
   Genes: C5DGA3_LACTC or C5DKC8_LACTC

42. cis-aconitate(3-) to isocitrate (No1)
   1.382e-10 prot_C5DGA3 + pmet_r_2305 => isocitrate  (cytoplasm)
   Genes: C5DGA3_LACTC

43. cis-aconitate(3-) to isocitrate (reversible) (arm)
   isocitrate => pmet_r_2305_REV  (cytoplasm)
   Genes: C5DGA3_LACTC or C5DKC8_LACTC

44. cis-aconitate(3-) to isocitrate (reversible) (No1)
   1.382e-10 prot_C5DGA3 + pmet_r_2305_REV => cis-aconitate + H2O  (cytoplasm)
   Genes: C5DGA3_LACTC

45. citrate to cis-aconitate(3-), cytoplasmic (reversible) (arm)
   cis-aconitate + H2O => pmet_r_0303_REV  (cytoplasm)
   Genes: C5DGA3_LACTC or C5DKC8_LACTC

46. citrate to cis-aconitate(3-), cytoplasmic (reversible) (No1)
   1.382e-10 prot_C5DGA3 + pmet_r_0303_REV => citrate  (cytoplasm)
   Genes: C5DGA3_LACTC

47. citrate to cis-aconitate(3-), cytoplasmic (reversible) (No2)
   1.382e-10 prot_C5DKC8 + pmet_r_0303_REV => citrate  (cytoplasm)
   Genes: C5DKC8_LACTC

48. cis-aconitate(3-) to isocitrate (reversible) (No2)
   1.382e-10 prot_C5DKC8 + pmet_r_2305_REV => cis-aconitate + H2O  (cytoplasm)
   Genes: C5DKC8_LACTC

49. cis-aconitate(3-) to isocitrate (No2)
   1.382e-10 prot_C5DKC8 + pmet_r_2305 => isocitrate  (cytoplasm)
   Genes: C5DKC8_LACTC

50. citrate to cis-aconitate(3-), cytoplasmic (No2)
   1.382e-10 prot_C5DKC8 + pmet_r_0303 => cis-aconitate + H2O  (cytoplasm)
   Genes: C5DKC8_LACTC

51. glycine cleavage system (No1)
   L-glycine [mitochondrion] + NAD [mitochondrion] + THF [mitochondrion] + 3.0899e-07 prot_C5DBI9 [cytoplasm] + 3.0899e-07 prot_C5DEC3 [cytoplasm] + 3.0899e-07 prot_C5DFY8 [cytoplasm] + 3.0899e-07 prot_C5E278 [cytoplasm] => 5,10-methylenetetrahydrofolate [mitochondrion] + ammonium [mitochondrion] + CO2 [mitochondrion] + NADH [mitochondrion]
   Genes: C5DFY8_LACTC and C5DEC3_LACTC and C5DBI9_LACTC and C5E278_LACTC

52. glycine hydroxymethyltransferase (reversible) (arm)
   5,10-methylenetetrahydrofolate + H2O + L-glycine => pmet_r_0503_REV  (mitochondrion)
   Genes: C5DNN2_LACTC or C5E343_LACTC

53. glycine hydroxymethyltransferase (reversible) (No1)
   1.7581e-05 prot_C5DNN2 [cytoplasm] + pmet_r_0503_REV [mitochondrion] => L-serine [mitochondrion] + THF [mitochondrion]
   Genes: C5DNN2_LACTC

54. glycine hydroxymethyltransferase (arm)
   L-serine + THF => pmet_r_0503  (mitochondrion)
   Genes: C5DNN2_LACTC or C5E343_LACTC

55. glycine hydroxymethyltransferase (No1)
   1.8519e-05 prot_C5DNN2 [cytoplasm] + pmet_r_0503 [mitochondrion] => 5,10-methylenetetrahydrofolate [mitochondrion] + H2O [mitochondrion] + L-glycine [mitochondrion]
   Genes: C5DNN2_LACTC

56. glycine-cleavage complex (lipoamide) (No1)
   H+ [mitochondrion] + L-glycine [mitochondrion] + lipoamide [mitochondrion] + 4.2801e-07 prot_C5DBI9 [cytoplasm] + 4.2801e-07 prot_C5DEC3 [cytoplasm] + 4.2801e-07 prot_C5DFY8 [cytoplasm] + 4.2801e-07 prot_C5E278 [cytoplasm] => CO2 [mitochondrion] + S(8)-aminomethyldihydrolipoamide [mitochondrion]
   Genes: C5DFY8_LACTC and C5DEC3_LACTC and C5DBI9_LACTC and C5E278_LACTC

57. glycine-cleavage system (lipoamide) (No1)
   S(8)-aminomethyldihydrolipoamide [mitochondrion] + THF [mitochondrion] + 3.0899e-07 prot_C5DBI9 [cytoplasm] + 3.0899e-07 prot_C5DEC3 [cytoplasm] + 3.0899e-07 prot_C5DFY8 [cytoplasm] + 3.0899e-07 prot_C5E278 [cytoplasm] => 5,10-methylenetetrahydrofolate [mitochondrion] + ammonium [mitochondrion] + dihydrolipoamide [mitochondrion]
   Genes: C5DFY8_LACTC and C5DEC3_LACTC and C5DBI9_LACTC and C5E278_LACTC

58. glycine-cleavage complex (lipoamide) (arm)
   dihydrolipoamide + NAD => pmet_r_0505  (mitochondrion)
   Genes: (C5DFY8_LACTC and C5DEC3_LACTC and C5DBI9_LACTC and C5E278_LACTC) or (C5DMW4_LACTC and C5DBI9_LACTC and C5DMI7_LACTC)

59. glycine-cleavage complex (lipoamide) (No1)
   3.0899e-07 prot_C5DBI9 [cytoplasm] + 3.0899e-07 prot_C5DEC3 [cytoplasm] + 3.0899e-07 prot_C5DFY8 [cytoplasm] + 3.0899e-07 prot_C5E278 [cytoplasm] + pmet_r_0505 [mitochondrion] => H+ [mitochondrion] + lipoamide [mitochondrion] + NADH [mitochondrion]
   Genes: C5DFY8_LACTC and C5DEC3_LACTC and C5DBI9_LACTC and C5E278_LACTC

60. oxoglutarate dehydrogenase (lipoamide) (No1)
   2-oxoglutarate [mitochondrion] + H+ [mitochondrion] + lipoamide [mitochondrion] + 4.2801e-07 prot_C5DBI9 [cytoplasm] + 4.2801e-07 prot_C5DMI7 [cytoplasm] + 4.2801e-07 prot_C5DMW4 [cytoplasm] => CO2 [mitochondrion] + S(8)-succinyldihydrolipoamide [mitochondrion]
   Genes: C5DMW4_LACTC and C5DBI9_LACTC and C5DMI7_LACTC

61. oxoglutarate dehydrogenase (dihydrolipoamide S-succinyltransferase) (No1)
   CoA [mitochondrion] + S(8)-succinyldihydrolipoamide [mitochondrion] + 3.0899e-07 prot_C5DBI9 [cytoplasm] + 3.0899e-07 prot_C5DMI7 [cytoplasm] + 3.0899e-07 prot_C5DMW4 [cytoplasm] => dihydrolipoamide [mitochondrion] + succinyl-CoA [mitochondrion]
   Genes: C5DMW4_LACTC and C5DBI9_LACTC and C5DMI7_LACTC

62. glycine-cleavage complex (lipoamide) (No2)
   3.0899e-07 prot_C5DBI9 [cytoplasm] + pmet_r_0505 [mitochondrion] + 3.0899e-07 prot_C5DMI7 [cytoplasm] + 3.0899e-07 prot_C5DMW4 [cytoplasm] => H+ [mitochondrion] + lipoamide [mitochondrion] + NADH [mitochondrion]
   Genes: C5DMW4_LACTC and C5DBI9_LACTC and C5DMI7_LACTC

63. glycine-cleavage complex (lipoylprotein) (No1)
   H+ [mitochondrion] + L-glycine [mitochondrion] + lipoylprotein [mitochondrion] + 3.0899e-07 prot_C5DBI9 [cytoplasm] + 3.0899e-07 prot_C5DEC3 [cytoplasm] + 3.0899e-07 prot_C5DFY8 [cytoplasm] + 3.0899e-07 prot_C5E278 [cytoplasm] => CO2 [mitochondrion] + S(8)-aminomethyldihydrolipoylprotein [mitochondrion]
   Genes: C5DFY8_LACTC and C5DEC3_LACTC and C5DBI9_LACTC and C5E278_LACTC

64. glycine-cleavage complex (lipoylprotein) (No1)
   S(8)-aminomethyldihydrolipoylprotein [mitochondrion] + THF [mitochondrion] + 3.0899e-07 prot_C5DBI9 [cytoplasm] + 3.0899e-07 prot_C5DEC3 [cytoplasm] + 3.0899e-07 prot_C5DFY8 [cytoplasm] + 3.0899e-07 prot_C5E278 [cytoplasm] => 5,10-methylenetetrahydrofolate [mitochondrion] + ammonium [mitochondrion] + dihydrolipoylprotein [mitochondrion]
   Genes: C5DFY8_LACTC and C5DEC3_LACTC and C5DBI9_LACTC and C5E278_LACTC

65. glycine-cleavage complex (lipoylprotein) (No1)
   dihydrolipoylprotein [mitochondrion] + NAD [mitochondrion] + 3.0899e-07 prot_C5DBI9 [cytoplasm] + 3.0899e-07 prot_C5DEC3 [cytoplasm] + 3.0899e-07 prot_C5DFY8 [cytoplasm] + 3.0899e-07 prot_C5E278 [cytoplasm] => H+ [mitochondrion] + lipoylprotein [mitochondrion] + NADH [mitochondrion]
   Genes: C5DFY8_LACTC and C5DEC3_LACTC and C5DBI9_LACTC and C5E278_LACTC

66. glycine hydroxymethyltransferase (No2)
   1.8519e-05 prot_C5E343 [cytoplasm] + pmet_r_0503 [mitochondrion] => 5,10-methylenetetrahydrofolate [mitochondrion] + H2O [mitochondrion] + L-glycine [mitochondrion]
   Genes: C5E343_LACTC

67. glycine hydroxymethyltransferase (reversible) (No2)
   1.7581e-05 prot_C5E343 [cytoplasm] + pmet_r_0503_REV [mitochondrion] => L-serine [mitochondrion] + THF [mitochondrion]
   Genes: C5E343_LACTC

68. malate dehydrogenase (No1)
   (S)-malate [mitochondrion] + NAD [mitochondrion] + 1.5432e-05 prot_C5DDI2 [cytoplasm] => H+ [mitochondrion] + NADH [mitochondrion] + oxaloacetate [mitochondrion]
   Genes: C5DDI2_LACTC

69. malate dehydrogenase (reversible) (No1)
   H+ [mitochondrion] + NADH [mitochondrion] + oxaloacetate [mitochondrion] + 6.101e-08 prot_C5DDI2 [cytoplasm] => (S)-malate [mitochondrion] + NAD [mitochondrion]
   Genes: C5DDI2_LACTC

Genes: C5DIB4_LACTC, C5DNN3_LACTC, C5E3E0_LACTC, C5DBQ2_LACTC, C5DJS9_LACTC, C5DI56_LACTC, C5DLV9_LACTC, C5DLD8_LACTC, C5DID4_LACTC, C5DGA3_LACTC, C5DKC8_LACTC, C5DKV3_LACTC, C5DFY8_LACTC, C5DEC3_LACTC, C5DBI9_LACTC, C5E278_LACTC, C5DNN2_LACTC, C5E343_LACTC, C5DMW4_LACTC, C5DMI7_LACTC, C5DDI2_LACTC, C5DI45_LACTC, C5E2N9_LACTC, C5DN45_LACTC, C5DCC4_LACTC, C5DMH5_LACTC

Subsystem: Glyoxylate and dicarboxylate metabolism